CTP biosynthesis via de novo pathway in Liquorilactobacillus uvarum DSM 19971

Class: Pyrimidine metabolism. Proteins placed by automatic annotation (unreviewed entries).

Sub-pathway: UDP from UMP (UMPK route)
Step 1 of 1: UMP kinase (EC 2.7.4.22). Genes: pyrH (FD20_GL001697, A0A0R1Q1C8)
  UMP + ATP = UDP + ADP [RHEA:24400]

Sub-pathway: CTP from UDP
Step 2 of 2: CTP synthase (glutamine hydrolyzing) (EC 6.3.4.2). Genes: pyrG (FD20_GL002563, A0A0R1Q8W7)
  UTP + L-glutamine + ATP + H2O = CTP + L-glutamate + ADP + phosphate + 2 H(+) [RHEA:26426]
  L-glutamine + H2O = L-glutamate + NH4(+) [RHEA:15889]
  UTP + NH4(+) + ATP = CTP + ADP + phosphate + 2 H(+) [RHEA:16597]
